MapMan bin: Chromatin organisation > histone chaperone activities > CAF1 histone chaperone complex > component CAF1a/FAS1
Species: Amborella trichopoda
Database: MapMan bin assignment (PLAZA 5.0)
Identifier: 12.2.1.1
Parent bin: Chromatin organisation > histone chaperone activities > CAF1 histone chaperone complex

Genes assigned to this bin (1):
- ATR0743G043
